MapMan bin: Coenzyme metabolism > tetrahydrofolate metabolism > tetrahydrofolate deformylase (PURU)
Species: Davidia involucrata
Database: MapMan bin assignment (PLAZA 5.0)
Identifier: 7.5.9
Parent bin: Coenzyme metabolism > tetrahydrofolate metabolism

Genes assigned to this bin (1):
- Dinv39159
